One subsystem of EMBL GEMs Sphingobacterium spiritivorum ATCC 33861, a genome-scale metabolic model of Sphingobacterium spiritivorum ATCC 33861: 32 reactions and 21 genes.
The model file names no subsystems; reactions are grouped by the subsystem or pathway that their identifiers have in BiGG, VMH, KEGG or MetaCyc, so a group may be only a fragment of its pathway.

reaction | equation | compartment | EC | gene rule | PMID
Arsenate reductase | Arsenate + 2 Reduced glutathione → Arsenite + Oxidized glutathione + H2O | cytosol | 1.20.4.1 | arsC [WP_002996411_1] | -
Calcium / sodium antiporter (1:1) | Calcium [cytosol] + Sodium [periplasm] ⇌ Sodium [cytosol] + Calcium [periplasm] | several | - | - | -
Chloride transport out via proton antiport (2:1) (periplasm) | H+ [cytosol] + 2 Chloride [periplasm] → 2 Chloride [cytosol] + H+ [periplasm] | several | - | WP_002995036.1 or WP_002999364.1 | -
Cuprous Oxidase (Cu+1) | 4 Cu+ + 4 H+ + O2 → 4 Cu2+ + 2 H2O | periplasm | 1.16.3 | I6J01_RS13640 [WP_002999177_1] | -
Copper transport in via permease (no H+) | Cu2+ [periplasm] → Cu2+ [cytosol] | several | - | I6J01_RS20630 [WP_002994636_1] | -
Iron (II) transport via ABC system (periplasm) | ATP [cytosol] + H2O [cytosol] + Fe2+ [periplasm] → ADP [cytosol] + Fe2+ [cytosol] + H+ [cytosol] + Phosphate [cytosol] | several | - | I6J01_RS21190 [WP_002994487_1] or era [WP_003000652_1] | -
Iron (+2) transport in via permease (no H+) | Fe2+ [periplasm] → Fe2+ [cytosol] | several | - | I6J01_RS20630 [WP_002994636_1] | -
Fe-enterobactin transport via ABC system (periplasm) | ATP [cytosol] + H2O [cytosol] + Fe-enterobactin [periplasm] → ADP [cytosol] + Fe-enterobactin [cytosol] + H+ [cytosol] + Phosphate [cytosol] | several | 3.6.3.34 | - | -
Fe-enterobactin reduction (Fe(III)-unloading) | Flavin adenine dinucleotide reduced + 2 Fe-enterobactin → 2 Enterochelin + Flavin adenine dinucleotide oxidized + 2 Fe2+ + 2 H+ | cytosol | - | - | -
Enterochelin transport (secretion periplasm) | Enterochelin [periplasm] + H+ [periplasm] → H+ [cytosol] + Enterochelin [extracellular space] | several | - | I6J01_RS09620 [WP_002997892_1] | -
Ferroxidase | 4 Fe2+ + 4 H+ + O2 → 4 Fe3+ + 2 H2O | periplasm | 1.16.3.1 | I6J01_RS13640 [WP_002999177_1] | -
Magnesium (Mg+2) ABC transporter (ubtake, periplasm) | ATP [cytosol] + H2O [cytosol] + Magnesium [periplasm] → ADP [cytosol] + H+ [cytosol] + Magnesium [cytosol] + Phosphate [cytosol] | several | 3.6.3.2 | mgtA [WP_002996452_1] or I6J01_RS21910 [WP_002996454_1] or mgtE [WP_002999469_1] | -
Sodium proton antiporter (H:NA is 2) (periplasm) | Sodium [cytosol] + 2 H+ [periplasm] → 2 H+ [cytosol] + Sodium [periplasm] | several | - | nhaA [WP_002994386_1] | -
Sodium transport out via proton antiport (cytoplasm to periplasm) | Sodium [cytosol] + H+ [periplasm] → H+ [cytosol] + Sodium [periplasm] | several | - | I6J01_RS00850 [WP_002993977_1] or I6J01_RS19105 [WP_002995260_1] or I6J01_RS15770 [WP_003001101_1] | -
Ammonia reversible transport (periplasm) | Ammonium [periplasm] ⇌ Ammonium [cytosol] | several | - | I6J01_RS15470 [WP_003001282_1] (can also be spontaneous) | -
Nitrate transport in via nitrite antiport (periplasm) | Nitrite [cytosol] + Nitrate [periplasm] → Nitrate [cytosol] + Nitrite [periplasm] | several | - | - | -
O2 transport via diffusion (periplasm) | O2 [periplasm] ⇌ O2 [cytosol] | several | - | none (spontaneous) | -
Phosphate reversible transport via symport (periplasm) | H+ [periplasm] + Phosphate [periplasm] ⇌ H+ [cytosol] + Phosphate [cytosol] | several | - | I6J01_RS07555 [WP_003000300_1] | -
Sulfate transport in via proton symport (periplasm to cytoplasm) | H+ [periplasm] + Sulfate [periplasm] → H+ [cytosol] + Sulfate [cytosol] | several | - | - | -
Cadmium (Cd+2) transport out via proton antiport (periplasm) | Cadmium [cytosol] + H+ [periplasm] → H+ [cytosol] + Cadmium [periplasm] | several | - | I6J01_RS16100 [WP_003001910_1] | -
Cadmium (+2) transport in via permease (no H+) | Cadmium [periplasm] → Cadmium [cytosol] | several | - | I6J01_RS20630 [WP_002994636_1] | -
Cobalt (Co+2) transport out via proton antiport (periplasm) | Co2+ [cytosol] + H+ [periplasm] → H+ [cytosol] + Co2+ [periplasm] | several | - | I6J01_RS16100 [WP_003001910_1] | -
Cobalt transport in via permease (no H+) | Co2+ [periplasm] → Co2+ [cytosol] | several | - | I6J01_RS20630 [WP_002994636_1] | -
Potassium transport in via proton symport (periplasm) | H+ [periplasm] + Potassium [periplasm] → H+ [cytosol] + Potassium [cytosol] | several | - | I6J01_RS04315 [WP_002992816_1] | -
Potassium transport out via proton antiport (periplasm) | Potassium [cytosol] + H+ [periplasm] → H+ [cytosol] + Potassium [periplasm] | several | - | I6J01_RS00965 [WP_002993943_1] | -
Manganese (Mn+2) transport out via proton antiport (periplasm) | Mn2+ [cytosol] + H+ [periplasm] → H+ [cytosol] + Mn2+ [periplasm] | several | - | I6J01_RS16100 [WP_003001910_1] | -
Manganese transport in via permease (no H+) | Mn2+ [periplasm] → Mn2+ [cytosol] | several | - | I6J01_RS20630 [WP_002994636_1] | -
Nickle (Ni+2) transport out via proton antiport (periplasm) | Nickel [cytosol] + H+ [periplasm] → H+ [cytosol] + Nickel [periplasm] | several | - | I6J01_RS16100 [WP_003001910_1] | -
Nickel transport via ABC system (uptake, periplasm) | ATP [cytosol] + H2O [cytosol] + Nickel [periplasm] → ADP [cytosol] + H+ [cytosol] + Nickel [cytosol] + Phosphate [cytosol] | several | 3.6.3.24 | mgtA [WP_002996452_1] | -
Zinc (Zn+2) ABC transporter, efflux (periplasm) | ATP [cytosol] + H2O [cytosol] + Zinc [cytosol] → ADP [cytosol] + H+ [cytosol] + Phosphate [cytosol] + Zinc [periplasm] | several | 3.6.3.5 | I6J01_RS18795 [WP_002995428_1] | -
Zinc transport in via permease (no H+) | Zinc [periplasm] → Zinc [cytosol] | several | - | I6J01_RS20630 [WP_002994636_1] | -
Zinc (Zn+2) transport out via proton antiport (periplasm) | Zinc [cytosol] + H+ [periplasm] → H+ [cytosol] + Zinc [periplasm] | several | - | I6J01_RS16100 [WP_003001910_1] | -

Genes: arsC, I6J01_RS16100, I6J01_RS20630, WP_002995036.1, WP_002999364.1, I6J01_RS13640, I6J01_RS21190, era, I6J01_RS09620, I6J01_RS04315, I6J01_RS00965, mgtA, I6J01_RS21910, mgtE, nhaA, I6J01_RS00850, I6J01_RS19105, I6J01_RS15770, I6J01_RS15470, I6J01_RS07555, I6J01_RS18795

Subsystem: Inorganic Ion Transport and Metabolism